UDP-N-acetyl-alpha-D-glucosamine biosynthesis in Amycolatopsis endophytica

Class: Nucleotide-sugar biosynthesis. Proteins placed by automatic annotation (unreviewed entries).

Sub-pathway: UDP-N-acetyl-alpha-D-glucosamine from N-acetyl-alpha-D-glucosamine 1-phosphate
Step 1 of 1: UDP-N-acetylglucosamine diphosphorylase (EC 2.7.7.23); glucosamine-1-phosphate N-acetyltransferase (EC 2.3.1.157). Genes: glmU (HNR02_002764, A0A853B3V5)
  N-acetyl-alpha-D-glucosamine 1-phosphate + UTP + H(+) = UDP-N-acetyl-alpha-D-glucosamine + diphosphate [RHEA:13509]
  alpha-D-glucosamine 1-phosphate + acetyl-CoA = N-acetyl-alpha-D-glucosamine 1-phosphate + CoA + H(+) [RHEA:13725]
